Vancomycin resistance - Sulfurospirillum barnesii
KEGG pathway sba01502
Organism: Sulfurospirillum barnesii (Prokaryotes > Bacteria > Campylobacterota > Sulfurospirillum)
Projected from a reference pathway through KEGG orthologs, so not all of it need apply to this organism.
Class: Human Diseases > Drug resistance: antimicrobial

Vancomycin (VCM) is a glycopeptide antibiotic agent that inhibits the synthesis of peptidolgycan in the production of bacterial cell walls. It is active in most Gram-positive bacteria and acts by binding to the D-Ala-D-Ala C-terminus of pentapeptide, thus blocking the addition of subunits to the peptidoglycan backbone. The resistance to VCM was first described among enterococci in the late 1980s in Europe. Subsequently, vancomycin-resistant enteococci (VRE) have been observed in many countries. The genes encoding resistance are carried on plasmids that can tranfer themselves from cell to cell and on tranponsons that can jump from plamids to the chromosome. Up to now, at least six resistance operon types are characterized, namely VanA, VanB, VanC, VanD, VanE and VanG. The VanA and VanB operons are detected on plasmids or in the chromosome, whereas the rest are found in the chromosome. In addition, Streptomyces, which is non-pathogenic, non-glycopeptide-producing actinomycete, also shows high-level resistance to VCM. In Streptomyces, novel genes (vanK and vanJ) are characterized with no counterparts found in the resistance clusters of pathogenic bacteria. The expression of vancomycin resistance pathway is induced by the VanS-VanR two component system, and D-Ala-D-Lac or D-Ala-D-Ser dipsipeptides are formed in place of D-Ala-D-Ala dipeptide. Thus, VCM cannot bind to pentadepsipeptide[D-Lac] or pentadepsipeptide[D-Ser]. The D-Ala-D-Lac variation shows high levels of resistance to VCM, especially in VanA type, wheras the D-Ala-D-Ser variation shows low levels of resistance. The modified pepidoglycan can interact with cross-linking enzymes (PBPs), thus cell wall is successfully formed.

Genes:
Sulba_0512: response regulator with CheY-like receiver domain and winged-helix DNA-binding domain [K18344]
Sulba_1214: D-alanine--D-alanine ligase [K01921; EC 6.3.2.4]
Sulba_0418: alanine racemase [K01775; EC 5.1.1.1]
Sulba_1218: UDP-N-acetylmuramyl pentapeptide synthase [K01929; EC 6.3.2.10]
Sulba_1933: Phospho-N-acetylmuramoyl-pentapeptide-transferase [K01000; EC 2.7.8.13]
Sulba_1743: UDP-N-acetylglucosamine--N-acetylmuramyl-(pentapeptide) pyrophosphoryl-undecaprenol N-acetylglucosamine transferase [K02563; EC 2.4.1.227]
